7,8-dihydroneopterin triphosphate biosynthesis in Cyanoderma ruficeps

Class: Cofactor biosynthesis. Proteins placed by automatic annotation (unreviewed entries).

Sub-pathway: 7,8-dihydroneopterin triphosphate from GTP
Step 1 of 1: GTP cyclohydrolase I (EC 3.5.4.16). Genes: ENSCRFG00000013835.1 (A0A8C3RBH9)
  GTP + H2O = 7,8-dihydroneopterin 3'-triphosphate + formate + H(+) [RHEA:17473]
